Glyoxylate cycle in Endozoicomonas elysicola

Class: Carbohydrate metabolism. Proteins placed by automatic annotation (unreviewed entries).

Sub-pathway: (S)-malate from isocitrate
Step 2 of 2: malate synthase (EC 2.3.3.9). Genes: glcB (GV64_14240, A0A081KC67)
  glyoxylate + acetyl-CoA + H2O = (S)-malate + CoA + H(+) [RHEA:18181]
